EMBL GEMs Demetria terragena DSM 11295: Pentose phosphate pathway
Organism: Demetria terragena DSM 11295
9 reactions and 11 genes.
The model file names no subsystems; reactions are grouped by the subsystem or pathway that their identifiers have in BiGG, VMH, KEGG or MetaCyc, so a group may be only a fragment of its pathway.

- NADP+ + Beta D glucose 6 phosphate => 6-phospho-D-glucono-1,5-lactone + H+ + NADPH in the cytosol. Beta-D-Glucose-6-phosphate NADP+ 1-oxoreductase (EC 1.1.1.49), encoded by WP_018158124.1.
- D-Glucose 6-phosphate + NADP+ <=> 6-phospho-D-glucono-1,5-lactone + H+ + NADPH in the cytosol. Glucose 6-phosphate dehydrogenase (EC 1.1.1.49), encoded by WP_018156084.1 or WP_018158124.1.
- 6-phospho-D-glucono-1,5-lactone + H2O => 6-Phospho-D-gluconate + H+ in the cytosol. 6-phosphogluconolactonase (EC 3.1.1.31), encoded by WP_018156086.1.
- 6-Phospho-D-gluconate + NADP+ => CO2 + NADPH + D-Ribulose 5-phosphate in the cytosol. Phosphogluconate dehydrogenase (EC 1.1.1.44), encoded by WP_018157543.1.
- D-Ribulose 5-phosphate <=> D-Xylulose 5-phosphate in the cytosol. Ribulose 5-phosphate 3-epimerase (EC 5.1.3.1), encoded by WP_018155722.1.
- Alpha-D-Ribose 5-phosphate + D-Xylulose 5-phosphate <=> Glyceraldehyde 3-phosphate + Sedoheptulose 7-phosphate in the cytosol. Transketolase (EC 2.2.1.1), encoded by WP_026181054.1 or (WP_018157432.1 and WP_026181264.1).
- Glyceraldehyde 3-phosphate + Sedoheptulose 7-phosphate <=> D-Erythrose 4-phosphate + D-Fructose 6-phosphate in the cytosol. Transaldolase (EC 2.2.1.2), encoded by WP_018156082.1.
- D-Erythrose 4-phosphate + D-Xylulose 5-phosphate <=> D-Fructose 6-phosphate + Glyceraldehyde 3-phosphate in the cytosol. Transketolase (EC 2.2.1.1), encoded by WP_026181054.1 or (WP_018157432.1 and WP_026181264.1).
- Alpha-D-Ribose 5-phosphate <=> D-Ribulose 5-phosphate in the cytosol. Ribose-5-phosphate isomerase (EC 5.3.1.6), encoded by WP_018156444.1 or WP_018157982.1.

Genes: WP_018158124.1, WP_018156084.1, WP_018157543.1, WP_018156086.1, WP_018155722.1, WP_018156444.1, WP_018157982.1, WP_018156082.1, WP_026181054.1, WP_018157432.1, WP_026181264.1